Organism: Methyloceanibacter methanicus. Proteins placed by automatic annotation (unreviewed entries).

Member: thymidylate synthase (EC 2.1.1.45). Genes: thyA (AUC68_05940, A0A1E3VZ18)
  dUMP + (6R)-5,10-methylene-5,6,7,8-tetrahydrofolate = 7,8-dihydrofolate + dTMP [RHEA:12104]

Pathway: dTTP biosynthesis (pyrimidine metabolism) in Methyloceanibacter methanicus.
